Organism: Vitis vinifera
Source: GrapeCyc enzyme list, placed on PMN pathways by enzyme name (computationally predicted pathway/genome database)

Reaction steps:
1. S-methyl-5'-thioadenosine + H2O => 5-(methylsulfanyl)-D-ribose + adenine (EC 3.2.2.9, 3.2.2.16)
   enzyme: 5'-methylthioadenosine nucleosidase, encoded by Vitvi11g00304, Vitvi16g00122, Vitvi03g00085
2. ATP + 5-(methylsulfanyl)-D-ribose => H+ + ADP + S-methyl-5-thio-α-D-ribose 1-phosphate (EC 2.7.1.100)
   enzyme: MTR kinase, encoded by Vitvi03g00573, Vitvi03g01592

Genes (5): Vitvi11g00304, Vitvi16g00122, Vitvi03g00085, Vitvi03g00573, Vitvi03g01592

The pathway described above is: S-methyl-5'-thioadenosine degradation I

Identifier: PWY-6754
Pathway class: S-methyl-5'-thioadenosine Degradation
Part of: L-methionine salvage cycle I (bacteria and plants); L-methionine salvage cycle II (plants)
Linked pathways: S-methyl-5'-thioadenosine -> spermine biosynthesis -> spermidine biosynthesis I
Evidence in the reference record: experimental
References: PMID 15557090

Summary (from the reference record of this pathway):
General Background S-methyl-5'-thioadenosine (MTA) is a side product in the biosynthesis of several important compounds. An important case is polyamine synthesis, where L-methionine is consumed through the utilization of S-adenosyl-L-methionine (SAM) in a reaction that releases MTA (see the pathway superpathway of polyamine biosynthesis II). MTA is a strong inhibitor of polyamine biosynthesis and transmethylation reactions, and its concentration needs to be tightly regulated. Another example is found in the pathogen Pseudomonas aeruginosa, where MTA is a by product in the synthesis of the autoinducer compounds PAI-1 and PAI-2 (see autoinducer AI-1 biosynthesis). To ensure that the pathways that produce MTA as a byproduct are not blocked, the organism must remove this compound. The most common way of achieving it is through the methionine salvage pathway, in which MTA is recycled through a series of reactions back to AMP and L-methionine. While the methionine salvage pathway is widely conserved, its initial steps, converting MTA to S-methyl-5-thio-α-D-ribose 1-phosphate, differ among microorganisms and plants (such as the bacteria Klebsiella pneumoniae [PMID 8694776] and Bacillus subtilis [PMID 12022921]), protozoans (such as Giardia intestinalis and Plasmodium falciparum [PMID 2854458]) and mammalian cells. The different routes employed by these organisms are described in the different pathways under S-methyl-5'-thioadenosine Degradation. About This Pathway This pathway is found mostly in bacteria and plants. In it MTA is degraded to S-methyl-5-thio-α-D-ribose 1-phosphate (MTRP) in two steps; MTA is initially cleaved to adenine and S-methyl-5-thio-D-ribose (MTR) by 5'-methylthioadenosine nucleosidase, followed by phosphorylation of MTR to MTRP by 5'-methylthioribose kinase.
